# Cell wall organisation > hemicellulose

Organism: Triticum dicoccoides
Source: MapMan bin assignment (PLAZA 5.0)

Cell wall organisation > hemicellulose > xyloglucan (80):
- LOC119266568 (probable xyloglucan glycosyltransferase 3)
- LOC119269113 (probable xyloglucan glycosyltransferase 1)
- LOC119269777 (beta-galactosidase 3-like)
- LOC119274239 (probable xyloglucan glycosyltransferase 3)
- LOC119274270 (uncharacterized LOC119274270)
- LOC119277780 (beta-galactosidase 3-like)
- LOC119284867 (alpha-L-fucosidase 2-like)
- LOC119285451 (probable xyloglucan 6-xylosyltransferase 1)
- LOC119291272 (alpha-L-fucosidase 2-like)
- LOC119296339 (probable glycosyltransferase 4)
- LOC119296369 (probable xyloglucan 6-xylosyltransferase 1)
- LOC119299602 (galactoside 2-alpha-L-fucosyltransferase-like)
- LOC119314230 (galactoside 2-alpha-L-fucosyltransferase-like)
- LOC119315028 (putative xyloglucan glycosyltransferase 10)
- LOC119316804 (probable glycosyltransferase 2)
- LOC119317977 (galactoside 2-alpha-L-fucosyltransferase-like)
- LOC119317979 (probable fucosyltransferase 8)
- LOC119320864 (probable glycosyltransferase 2)
- LOC119321779 (galactoside 2-alpha-L-fucosyltransferase-like)
- LOC119323105 (galactoside 2-alpha-L-fucosyltransferase-like)
- LOC119327438 (probable glycosyltransferase 4)
- LOC119328816 (galactoside 2-alpha-L-fucosyltransferase-like)
- LOC119331719 (probable xyloglucan endotransglucosylase/hydrolase protein 32)
- LOC119331965 (alpha-L-fucosidase 2-like)
- LOC119332702 (galactoside 2-alpha-L-fucosyltransferase-like)
- LOC119338113 (uncharacterized LOC119338113)
- LOC119340998 (galactoside 2-alpha-L-fucosyltransferase-like)
- LOC119348970 (probable xyloglucan glycosyltransferase 7)
- LOC119356014 (xyloglucan galactosyltransferase XLT2-like)
- LOC119365144 (xyloglucan galactosyltransferase XLT2-like)
- TRIDC1AG061160
- TRIDC1BG016800
- TRIDC1BG070090
- TRIDC2AG024600
- TRIDC2AG057680
- TRIDC2AG080370
- TRIDC2AG082320
- TRIDC2BG028400
- TRIDC2BG060500
- TRIDC2BG072670
- TRIDC3AG001420
- TRIDC3AG004710
- TRIDC3BG005720
- TRIDC3BG050650
- TRIDC4AG017260
- TRIDC4AG055800
- TRIDC4BG032090
- TRIDC4BG052630
- TRIDC4BG058900
- TRIDC5AG022050
- TRIDC5AG031950
- TRIDC5AG031970
- TRIDC5AG058960
- TRIDC5AG073980
- TRIDC5BG022520
- TRIDC5BG033580
- TRIDC5BG033600
- TRIDC6AG048040
- TRIDC6AG048090
- TRIDC6AG048110
- TRIDC6BG056140
- TRIDC6BG056200
- TRIDC6BG056260
- TRIDC6BG056270
- TRIDC7AG021220
- TRIDC7AG021230
- TRIDC7AG021260
- TRIDC7AG021270
- TRIDC7AG021310
- TRIDC7AG023990
- TRIDC7BG003690
- TRIDC7BG011270
- TRIDC7BG011280
- TRIDC7BG011290
- TRIDC7BG011320
- TRIDC7BG011360
- TRIDC7BG014510
- TRIDC7BG043150
- TRIDC7BG047140
- TRIDC7BG056170

Cell wall organisation > hemicellulose > xylan (100):
- LOC119268832 (probable beta-1,4-xylosyltransferase IRX9L)
- LOC119269470 (protein trichome birefringence-like 28)
- LOC119269967 (UDP-glucuronate:xylan alpha-glucuronosyltransferase 1-like)
- LOC119270180 (probable glucuronosyltransferase Os01g0926700)
- LOC119272701 (UDP-glucuronate:xylan alpha-glucuronosyltransferase 1-like)
- LOC119276219 (protein trichome birefringence-like 28)
- LOC119276359 (protein trichome birefringence-like 33)
- LOC119276785 (probable beta-1,4-xylosyltransferase IRX9L)
- LOC119277980 (UDP-glucuronate:xylan alpha-glucuronosyltransferase 1-like)
- LOC119278246 (probable glucuronosyltransferase Os01g0926700)
- LOC119280359 (UDP-glucuronate:xylan alpha-glucuronosyltransferase 1-like)
- LOC119285373 (probable glucuronosyltransferase Os03g0287800)
- LOC119285456 (probable galacturonosyltransferase-like 7)
- LOC119286567 (glucuronoxylan 4-O-methyltransferase 2-like)
- LOC119288862 (probable galacturonosyltransferase-like 4)
- LOC119290619 (protein trichome birefringence-like 28)
- LOC119290720 (probable glucuronosyltransferase Os03g0287800)
- LOC119291557 (probable beta-1,4-xylosyltransferase GT43E)
- LOC119291684 (UDP-glucuronate:xylan alpha-glucuronosyltransferase 2-like)
- LOC119293626 (probable galacturonosyltransferase-like 4)
- LOC119293742 (protein REDUCED WALL ACETYLATION 3-like)
- LOC119295203 (glucuronoxylan 4-O-methyltransferase 2-like)
- LOC119296364 (probable galacturonosyltransferase-like 7)
- LOC119298186 (endo-1,4-beta-xylanase 3-like)
- LOC119300222 (endo-1,4-beta-xylanase 1-like)
- LOC119300995 (protein trichome birefringence-like 34)
- LOC119302289 (probable glucuronosyltransferase Os02g0520750)
- LOC119303782 (protein trichome birefringence-like 33)
- LOC119306455 (endo-1,4-beta-xylanase 3-like)
- LOC119306495 (protein ESKIMO 1-like)
- LOC119308512 (protein trichome birefringence-like 34)
- LOC119311115 (probable glucuronosyltransferase Os02g0520750)
- LOC119311210 (glucuronoxylan 4-O-methyltransferase 1-like)
- LOC119317907 (probable galacturonosyltransferase-like 9)
- LOC119321653 (probable beta-1,4-xylosyltransferase GT43A)
- LOC119323687 (probable galacturonosyltransferase-like 9)
- LOC119329681 (probable beta-1,4-xylosyltransferase IRX14)
- LOC119337521 (beta-1,2-xylosyltransferease XAX1-like)
- LOC119340349 (protein trichome birefringence-like 33)
- LOC119343468 (alpha-1,3-arabinosyltransferase XAT3-like)
- LOC119344960 (UDP-glucuronate:xylan alpha-glucuronosyltransferase 1-like)
- LOC119349180 (alpha-1,3-arabinosyltransferase XAT2-like)
- LOC119349501 (probable beta-1,4-xylosyltransferase GT43E)
- LOC119349720 (protein REDUCED WALL ACETYLATION 3-like)
- LOC119353110 (probable beta-1,4-xylosyltransferase IRX9)
- LOC119353414 (endo-1,4-beta-xylanase 1-like)
- LOC119355021 (probable glucuronosyltransferase Os04g0398600)
- LOC119356828 (probable glucuronosyltransferase Os04g0650300)
- LOC119358865 (probable beta-1,4-xylosyltransferase IRX9)
- LOC119362188 (probable beta-1,4-xylosyltransferase IRX9)
- LOC119362559 (endo-1,4-beta-xylanase 1-like)
- LOC119364147 (probable glucuronosyltransferase Os04g0398600)
- LOC119364907 (probable galacturonosyltransferase-like 3)
- LOC119365821 (beta-1,2-xylosyltransferease XAX1-like)
- LOC119366061 (probable glucuronosyltransferase Os04g0650300)
- LOC119367163 (probable beta-1,4-xylosyltransferase IRX9)
- TRIDC1AG008690
- TRIDC1AG038420
- TRIDC1AG051900
- TRIDC1BG039300
- TRIDC1BG070760
- TRIDC2AG004290
- TRIDC2AG009580
- TRIDC2AG017400
- TRIDC2AG053830
- TRIDC2AG068020
- TRIDC2BG004890
- TRIDC2BG011730
- TRIDC3AG003380
- TRIDC3AG004150
- TRIDC3AG004170
- TRIDC3AG062260
- TRIDC3BG003850
- TRIDC3BG006130
- TRIDC3BG006150
- TRIDC3BG021550
- TRIDC3BG056710
- TRIDC3BG069870
- TRIDC3BG069900
- TRIDC4AG015220
- TRIDC4AG016660
- TRIDC4AG044730
- TRIDC4AG044960
- TRIDC4BG003740
- TRIDC4BG004100
- TRIDC4BG034180
- TRIDC4BG056620
- TRIDC5AG025600
- TRIDC5AG046480
- TRIDC5AG063350
- TRIDC5AG067610
- TRIDC5AG072270
- TRIDC5BG012050
- TRIDC5BG026740
- TRIDC5BG067880
- TRIDC5BG072890
- TRIDC7AG025140
- TRIDC7AG030340
- TRIDC7BG015350
- TRIDC7BG054390

Cell wall organisation > hemicellulose > heteromannan (54):
LOC119266356, LOC119268869, LOC119276466, LOC119276825, LOC119292326, LOC119300143, LOC119302132, LOC119316511, LOC119322543, LOC119328914, LOC119330161, LOC119330445, LOC119330483, LOC119333654, LOC119340047, LOC119362561, LOC119362881, LOC119366191, TRIDC2AG015090, TRIDC2AG074300, TRIDC3AG001290, TRIDC3AG036050, TRIDC3AG069060, TRIDC3AG070830, TRIDC3BG002660,
TRIDC3BG006890, TRIDC3BG078410, TRIDC3BG080740, TRIDC4AG054920, TRIDC4AG067500, TRIDC5AG024510, TRIDC5AG078120, TRIDC5BG015950, TRIDC5BG025710, TRIDC5BG045580, TRIDC5BG075580, TRIDC6AG013700, TRIDC6AG043730, TRIDC6AG049800, TRIDC6AG049810, TRIDC6AG049840, TRIDC6BG010580, TRIDC6BG019250, TRIDC6BG051340, TRIDC6BG058250, TRIDC6BG058290, TRIDC7AG023520, TRIDC7AG028500, TRIDC7AG047510, TRIDC7AG054720,
TRIDC7BG020030, TRIDC7BG040100, TRIDC7BG047460, TRIDC7BG047480

Cell wall organisation > hemicellulose > mixed-linked glucan (20):
LOC119328914, TRIDC1AG016480, TRIDC2AG081390, TRIDC2BG031610, TRIDC2AG027540, TRIDC3BG000180, LOC119369010, LOC119363368, LOC119354203, TRIDC2BG031650, LOC119354204, TRIDC2AG027560, LOC119274439, LOC119332135, LOC119336022, TRIDC2BG031630, LOC119354201, TRIDC1BG018420, LOC119364285, LOC119363366

Cell wall organisation > hemicellulose > arabinogalactan (32):
- LOC119269115 (uncharacterized LOC119269115)
- LOC119277672 (sialyltransferase-like protein 1)
- LOC119284816 (uncharacterized LOC119284816)
- LOC119291331 (uncharacterized LOC119291331)
- LOC119301792 (beta-1,3-galactosyltransferase 7-like)
- LOC119302413 (sialyltransferase-like protein 2)
- LOC119307465 (probable beta-1,3-galactosyltransferase 8)
- LOC119309940 (beta-1,3-galactosyltransferase 7-like)
- LOC119315420 (probable beta-1,3-galactosyltransferase 2)
- LOC119316877 (beta-1,3-galactosyltransferase 7-like)
- LOC119330336 (probable beta-1,3-galactosyltransferase 2)
- LOC119330564 (probable beta-1,3-galactosyltransferase 2)
- LOC119364291 (uncharacterized LOC119364291)
- LOC119368009 (sialyltransferase-like protein 3)
- TRIDC1AG049520
- TRIDC1BG011540
- TRIDC1BG022050
- TRIDC1BG056230
- TRIDC3AG053390
- TRIDC3BG050660
- TRIDC3BG061950
- TRIDC5AG000150
- TRIDC5BG000420
- TRIDC5BG022360
- TRIDC5BG022940
- TRIDC6BG024600
- TRIDC6BG038080
- TRIDC7AG013380
- TRIDC7AG044280
- TRIDC7BG001900
- TRIDC7BG040010
- TRIDC7BG057230

Identifier: 21.2
Parent bin: Cell wall organisation
Child terms with annotated genes: Cell wall organisation > hemicellulose > xyloglucan (80); Cell wall organisation > hemicellulose > xylan (100); Cell wall organisation > hemicellulose > heteromannan (54); Cell wall organisation > hemicellulose > mixed-linked glucan (20); Cell wall organisation > hemicellulose > arabinogalactan (32)
